Flavobacterium_frigidarium_S25_bc21_testmultiplegenomes (TheMEMOLab/SalmonMicrobialGenomeAtlas_SMGA): Galactose metabolism
Organism: Flavobacterium frigidarium
5 reactions and 8 genes.
The model file names no subsystems; reactions are grouped by the subsystem or pathway that their identifiers have in BiGG, VMH, KEGG or MetaCyc, so a group may be only a fragment of its pathway.

1. UDP glucose 4 epimerase, EC 5.1.3.2
   UDPglucose <-> UDPgalactose  (cytosol)
   Genes: Flavobacterium_frigidarium_S25_bc21__testmultiplegenomes.RAST.CDS.1088 or Flavobacterium_frigidarium_S25_bc21__testmultiplegenomes.RAST.CDS.247 or Flavobacterium_frigidarium_S25_bc21__testmultiplegenomes.RAST.CDS.2224 or Flavobacterium_frigidarium_S25_bc21__testmultiplegenomes.RAST.CDS.235

2. UDP glucose alpha D galactose 1 phosphate uridylyltransferase, EC 2.7.7.12
   UDPglucose + Alpha-D-Galactose 1-phosphate <-> UDPgalactose + D-Glucose 1-phosphate  (cytosol)
   Genes: Flavobacterium_frigidarium_S25_bc21__testmultiplegenomes.RAST.CDS.246

3. ATP D galactose 1 phosphotransferase, EC 2.7.1.6
   ATP + D-Galactose -> H+ + ADP + Alpha-D-Galactose 1-phosphate  (cytosol)
   Genes: Flavobacterium_frigidarium_S25_bc21__testmultiplegenomes.RAST.CDS.245

4. UTP alpha D galactose 1 phosphate uridylyltransferase, EC 2.7.7.10
   UTP + Alpha-D-Galactose 1-phosphate -> Diphosphate + UDPgalactose  (cytosol)
   Genes: Flavobacterium_frigidarium_S25_bc21__testmultiplegenomes.RAST.CDS.246

5. ATP D tagatose 6 phosphate 1 phosphotransferase, EC 2.7.1.11, 2.7.1.144, 2.7.1.56
   ATP + D-Tagatose 6-phosphate <-> H+ + ADP + D-Tagatose 1,6-biphosphate  (cytosol)
   Genes: Flavobacterium_frigidarium_S25_bc21__testmultiplegenomes.RAST.CDS.414 or Flavobacterium_frigidarium_S25_bc21__testmultiplegenomes.RAST.CDS.415

Genes: Flavobacterium_frigidarium_S25_bc21__testmultiplegenomes.RAST.CDS.1088, Flavobacterium_frigidarium_S25_bc21__testmultiplegenomes.RAST.CDS.247, Flavobacterium_frigidarium_S25_bc21__testmultiplegenomes.RAST.CDS.2224, Flavobacterium_frigidarium_S25_bc21__testmultiplegenomes.RAST.CDS.235, Flavobacterium_frigidarium_S25_bc21__testmultiplegenomes.RAST.CDS.246, Flavobacterium_frigidarium_S25_bc21__testmultiplegenomes.RAST.CDS.245, Flavobacterium_frigidarium_S25_bc21__testmultiplegenomes.RAST.CDS.414, Flavobacterium_frigidarium_S25_bc21__testmultiplegenomes.RAST.CDS.415